A KEGG organism pathway
Organism: Nocardia wallacei (Prokaryotes > Bacteria > Actinomycetota > Nocardia)
The steps and any description are KEGG's general ones. This genome's genes are matched to them by orthology.

Genes
- mfd (NWFMUON74_10310): transcription-repair-coupling factor [K03723; EC 5.6.2.4]
- uvrA_1 (NWFMUON74_46610): UvrABC system protein A [K03701]
- uvrB (NWFMUON74_46690): UvrABC system protein B [K03702]
- uvrC (NWFMUON74_41740): UvrABC system protein C [K03703]
- NWFMUON74_14650: hypothetical protein [K03657; EC 5.6.2.4]
- NWFMUON74_14700: DNA helicase [K03657; EC 5.6.2.4]
- NWFMUON74_63680: DNA helicase [K03657; EC 5.6.2.4]
- NWFMUON74_46900: DNA polymerase I [K02335; EC 2.7.7.7]
- ligA_1 (NWFMUON74_19780): DNA ligase A [K01972; EC 6.5.1.2]
- ligA_2 (NWFMUON74_30130): DNA ligase [K01972; EC 6.5.1.2]
- NWFMUON74_06350: putative DNA helicase [K10843; EC 5.6.2.4]

The pathway described above: Nucleotide excision repair - Nocardia wallacei
KEGG pathway nwl03420
Class: Genetic Information Processing > Replication and repair

Nucleotide excision repair (NER) is a mechanism to recognize and repair bulky DNA damage caused by compounds, environmental carcinogens, and exposure to UV-light. In humans hereditary defects in the NER pathway are linked to at least three diseases: xeroderma pigmentosum (XP), Cockayne syndrome (CS), and trichothiodystrophy (TTD). The repair of damaged DNA involves at least 30 polypeptides within two different sub-pathways of NER known as transcription-coupled repair (TCR-NER) and global genome repair (GGR-NER). TCR refers to the expedited repair of lesions located in the actively transcribed strand of genes by RNA polymerase II (RNAP II). In GGR-NER the first step of damage recognition involves XPC-hHR23B complex together with XPE complex (in prokaryotes, uvrAB complex). The following steps of GGR-NER and TCR-NER are similar.
